AGORA2 Erwinia rhapontici BIGb0435: Pyruvate metabolism
Organism: Erwinia rhapontici BIGb0435
23 reactions and 36 genes.

1. aldehyde dehydrogenase (aminoacetaldehyde, nad[c]) (AACGLYDH), EC 1.2.1.3
   Aminoacetaldehyde + H2O + NAD+ <-> Glycine + 2 H+ + NADH  (cytosol)
   Genes: Erwinia_rhapontici_BIGb0435__.RAST.CDS.2202 or Erwinia_rhapontici_BIGb0435__.RAST.CDS.937 or Erwinia_rhapontici_BIGb0435__.RAST.CDS.4487 or Erwinia_rhapontici_BIGb0435__.RAST.CDS.4416

2. 2-Oxogluterate synthase (AKGS), EC 1.2.4.2, 1.8.1.4, 2.3.1.61
   CO2 + NADH + Succinyl-CoA -> 2-Oxoglutarate + CoA + NAD+  (cytosol)
   Genes: Erwinia_rhapontici_BIGb0435__.RAST.CDS.3400 or Erwinia_rhapontici_BIGb0435__.RAST.CDS.3399

3. alcohol dehydrogenase (glycerol) (ALCD19), EC 1.1.1.1
   D-Glyceraldehyde + H+ + NADH <-> Glycerol + NAD+  (cytosol)
   Genes: Erwinia_rhapontici_BIGb0435__.RAST.CDS.2983 or Erwinia_rhapontici_BIGb0435__.RAST.CDS.1418 or Erwinia_rhapontici_BIGb0435__.RAST.CDS.4417 or Erwinia_rhapontici_BIGb0435__.RAST.CDS.4948 or Erwinia_rhapontici_BIGb0435__.RAST.CDS.2762 or Erwinia_rhapontici_BIGb0435__.RAST.CDS.1094 or Erwinia_rhapontici_BIGb0435__.RAST.CDS.2159 or Erwinia_rhapontici_BIGb0435__.RAST.CDS.3502 or Erwinia_rhapontici_BIGb0435__.RAST.CDS.2155

4. Lactaldehyde Dehydrogenase (LCADi), EC 1.2.1.22
   H2O + (S)-lactaldehyde + NAD+ -> 2 H+ + L-lactate + NADH  (cytosol)
   Genes: Erwinia_rhapontici_BIGb0435__.RAST.CDS.1200

5. L-Lactate dehydrogenase, irreversible (L_LACD)
   2 Ferricytochrome c + L-lactate -> 2 Ferrocytochrome C + 2 H+ + Pyruvate  (cytosol)
   Genes: Erwinia_rhapontici_BIGb0435__.RAST.CDS.2396

6. D-Lactate Dehydrogenase (LDH_D), EC 1.1.1.28
   D-lactate + NAD+ <-> H+ + NADH + Pyruvate  (cytosol)
   Genes: Erwinia_rhapontici_BIGb0435__.RAST.CDS.1146 or Erwinia_rhapontici_BIGb0435__.RAST.CDS.1893 or Erwinia_rhapontici_BIGb0435__.RAST.CDS.261

7. pyruvate formate lyase (PFL), EC 2.3.1.54
   CoA + Pyruvate -> Acetyl-CoA + Formate  (cytosol)
   Genes: (Erwinia_rhapontici_BIGb0435__.RAST.CDS.138 or Erwinia_rhapontici_BIGb0435__.RAST.CDS.3672) or Erwinia_rhapontici_BIGb0435__.RAST.CDS.139

8. acetaldehyde dehydrogenase (acetylating) (ACALD), EC 1.2.1.10
   Acetaldehyde + CoA + NAD+ <-> Acetyl-CoA + H+ + NADH  (cytosol)
   Genes: Erwinia_rhapontici_BIGb0435__.RAST.CDS.1094

9. Acetyl-CoA:carbon-dioxide ligase (ADP-forming) (ACCOACL), EC 6.4.1.2
   Acetyl-CoA + Carboxybiotin-carboxyl-carrier protein -> Holocarboxylase (biotin covalent bound to Lys residue of apoC) + Malonyl-CoA  (cytosol)
   Genes: Erwinia_rhapontici_BIGb0435__.RAST.CDS.1353 and Erwinia_rhapontici_BIGb0435__.RAST.CDS.503

10. phosphotransacetylase (PTAr), EC 2.3.1.8
   Acetyl-CoA + phosphate <-> Acetyl phosphate + CoA  (cytosol)
   Genes: Erwinia_rhapontici_BIGb0435__.RAST.CDS.525

11. acetate kinase (ACKr), EC 2.7.2.1
   Acetate + ATP <-> Acetyl phosphate + ADP  (cytosol)
   Genes: Erwinia_rhapontici_BIGb0435__.RAST.CDS.526

12. acylphosphatase (2) (ACYP_2), EC 3.6.1.7
   Acetyl phosphate + H2O -> Acetate + H+ + phosphate  (cytosol)
   Genes: Erwinia_rhapontici_BIGb0435__.RAST.CDS.80

13. pyruvate oxidase (POX), EC 1.2.2.2
   H2O + Pyruvate + Ubiquinone-8 -> Acetate + CO2 + Ubiquinol-8  (cytosol)
   Genes: Erwinia_rhapontici_BIGb0435__.RAST.CDS.162

14. pyruvate decarboxylase (PYRDC), EC 4.1.1.1
   H+ + Pyruvate -> Acetaldehyde + CO2  (cytosol)
   Genes: Erwinia_rhapontici_BIGb0435__.RAST.CDS.344

15. L-Lactate dehydrogenase (ubiquinone) (L_LACD2), EC 1.1.2.3
   L-lactate + Ubiquinone-8 -> Pyruvate + Ubiquinol-8  (cytosol)
   Genes: Erwinia_rhapontici_BIGb0435__.RAST.CDS.2396

16. L-Lactate dehydrogenase (menaquinone) (L_LACD3), EC 1.1.2.3
   L-lactate + Menaquinone 8 -> Menaquinol 8 + Pyruvate  (cytosol)
   Genes: Erwinia_rhapontici_BIGb0435__.RAST.CDS.2396

17. Malic Enzyme (NADP) (ME2), EC 1.1.1.40
   L-malate + NADP+ -> CO2 + NADPH + Pyruvate  (cytosol)
   Genes: Erwinia_rhapontici_BIGb0435__.RAST.CDS.3794

18. Methylglyoxal Synthase (MGSA), EC 4.2.3.3
   Dihydroxyacetone phosphate -> methylglyoxal + phosphate  (cytosol)
   Genes: Erwinia_rhapontici_BIGb0435__.RAST.CDS.85

19. Lactoylglutathione Lyase (LGTHL), EC 4.4.1.5
   Reduced glutathione + methylglyoxal -> (R)-S-lactoylglutathionate(1-)  (cytosol)
   Genes: Erwinia_rhapontici_BIGb0435__.RAST.CDS.3262

20. Hydroxyacylglutathione Hydrolase (GLYOX), EC 3.1.2.6
   H2O + (R)-S-lactoylglutathionate(1-) -> Reduced glutathione + H+ + D-lactate  (cytosol)
   Genes: Erwinia_rhapontici_BIGb0435__.RAST.CDS.3996 or Erwinia_rhapontici_BIGb0435__.RAST.CDS.1188

21. D-Lactate dehydrogenase irreversible (D_LACD), EC 1.1.2.4, 1.1.2.5
   2 Ferricytochrome c + D-lactate -> 2 Ferrocytochrome C + 2 H+ + Pyruvate  (cytosol)
   Genes: Erwinia_rhapontici_BIGb0435__.RAST.CDS.1146 or Erwinia_rhapontici_BIGb0435__.RAST.CDS.261 or Erwinia_rhapontici_BIGb0435__.RAST.CDS.1893

22. D-lactate dehydrogenase (LDH_D2), EC 1.1.2.4
   D-lactate + Ubiquinone-8 -> Pyruvate + Ubiquinol-8  (cytosol)
   Genes: Erwinia_rhapontici_BIGb0435__.RAST.CDS.1146 or Erwinia_rhapontici_BIGb0435__.RAST.CDS.261 or Erwinia_rhapontici_BIGb0435__.RAST.CDS.1893

23. phosphoenolpyruvate carboxylase, reversible (PPCr), EC 4.1.1.31
   H+ + Oxaloacetate + phosphate <-> CO2 + H2O + Phosphoenolpyruvate  (cytosol)
   Genes: Erwinia_rhapontici_BIGb0435__.RAST.CDS.4214

Genes: Erwinia_rhapontici_BIGb0435__.RAST.CDS.2202, Erwinia_rhapontici_BIGb0435__.RAST.CDS.937, Erwinia_rhapontici_BIGb0435__.RAST.CDS.4487, Erwinia_rhapontici_BIGb0435__.RAST.CDS.4416, Erwinia_rhapontici_BIGb0435__.RAST.CDS.1094, Erwinia_rhapontici_BIGb0435__.RAST.CDS.1353, Erwinia_rhapontici_BIGb0435__.RAST.CDS.503, Erwinia_rhapontici_BIGb0435__.RAST.CDS.526, Erwinia_rhapontici_BIGb0435__.RAST.CDS.80, Erwinia_rhapontici_BIGb0435__.RAST.CDS.3400, Erwinia_rhapontici_BIGb0435__.RAST.CDS.3399, Erwinia_rhapontici_BIGb0435__.RAST.CDS.2983, Erwinia_rhapontici_BIGb0435__.RAST.CDS.1418, Erwinia_rhapontici_BIGb0435__.RAST.CDS.4417, Erwinia_rhapontici_BIGb0435__.RAST.CDS.4948, Erwinia_rhapontici_BIGb0435__.RAST.CDS.2762, Erwinia_rhapontici_BIGb0435__.RAST.CDS.2159, Erwinia_rhapontici_BIGb0435__.RAST.CDS.3502, Erwinia_rhapontici_BIGb0435__.RAST.CDS.2155, Erwinia_rhapontici_BIGb0435__.RAST.CDS.1146, Erwinia_rhapontici_BIGb0435__.RAST.CDS.261, Erwinia_rhapontici_BIGb0435__.RAST.CDS.1893, Erwinia_rhapontici_BIGb0435__.RAST.CDS.3996, Erwinia_rhapontici_BIGb0435__.RAST.CDS.1188, Erwinia_rhapontici_BIGb0435__.RAST.CDS.1200, Erwinia_rhapontici_BIGb0435__.RAST.CDS.3262, Erwinia_rhapontici_BIGb0435__.RAST.CDS.2396, Erwinia_rhapontici_BIGb0435__.RAST.CDS.3794, Erwinia_rhapontici_BIGb0435__.RAST.CDS.85, Erwinia_rhapontici_BIGb0435__.RAST.CDS.138, Erwinia_rhapontici_BIGb0435__.RAST.CDS.3672, Erwinia_rhapontici_BIGb0435__.RAST.CDS.139, Erwinia_rhapontici_BIGb0435__.RAST.CDS.162, Erwinia_rhapontici_BIGb0435__.RAST.CDS.4214, Erwinia_rhapontici_BIGb0435__.RAST.CDS.525, Erwinia_rhapontici_BIGb0435__.RAST.CDS.344